Gut microbiome atlas model msp_0587: Alanine, aspartate and glutamate metabolism
Organism: unclassified Fusobacterium (metagenomic species pangenome msp_0587)
18 reactions.
The model file names no subsystems; reactions are grouped by the subsystem or pathway that their identifiers have in BiGG, VMH, KEGG or MetaCyc, so a group may be only a fragment of its pathway.

1. 2-Oxoglutaramate amidohydrolase, EC 3.5.1.3
   H2O + 2-Oxoglutaramate -> NH3 + 2-Oxoglutarate  (cytosol)

2. L-Glutamate:NADP+ oxidoreductase (transaminating), EC 1.4.1.13
   NADPH + 2-Oxoglutarate + L-Glutamine + H+ -> NADP + 2 L-Glutamate  (cytosol)

3. L-Glutamate:ammonia ligase (ADP-forming), EC 6.3.1.2
   ATP + NH3 + L-Glutamate -> ADP + Phosphate + L-Glutamine + H+  (cytosol)

4. L-Glutamine amidohydrolase, EC 3.5.1.2, 3.5.1.38, 6.3.5.5
   H2O + L-Glutamine -> NH3 + L-Glutamate  (cytosol)

5. L-Glutamate 1-carboxy-lyase, EC 4.1.1.15, 4.1.1.19
   L-Glutamate + H+ -> CO2 + GABA  (cytosol)

6. 4-Aminobutanoate:2-oxoglutarate aminotransferase, EC 2.6.1.19
   2-Oxoglutarate + GABA <-> L-Glutamate + 4-Oxobutanoate  (cytosol)

7. L-Aspartate:2-oxoglutarate aminotransferase, EC 2.6.1.1
   2-Oxoglutarate + L-Aspartate <-> L-Glutamate + Oxaloacetate  (cytosol)

8. L-Glutamate:NAD+ oxidoreductase (deaminating), EC 1.4.1.2, 1.4.1.3, 1.4.1.4
   NADH + NH3 + 2-Oxoglutarate + H+ -> H2O + NAD + L-Glutamate  (cytosol)

9. L-Glutamate:NADP+ oxidoreductase (deaminating), EC 1.4.1.3, 1.4.1.4
   NADPH + NH3 + 2-Oxoglutarate + H+ -> H2O + NADP + L-Glutamate  (cytosol)

10. 2-Oxosuccinamate amidohydrolase, EC 3.5.1.3
   H2O + 2-Oxosuccinamate -> NH3 + Oxaloacetate  (cytosol)

11. L-Aspartic acid:oxygen oxidoreductase (deaminating), EC 1.4.3.2, 1.4.3.16
   H2O + O2 + L-Aspartate -> NH3 + H2O2 + Oxaloacetate  (cytosol)

12. L-Alanine:glyoxylate aminotransferase, EC 2.6.1.44
   L-Alanine + Glyoxalate <-> Pyruvate + Glycine  (cytosol)

13. L-Alanine:NAD+ oxidoreductase (deaminating), EC 1.4.1.1
   NADH + NH3 + Pyruvate + H+ -> H2O + NAD + L-Alanine  (cytosol)

14. L-Aspartate:ammonia ligase (AMP-forming), EC 6.3.1.1
   ATP + NH3 + L-Aspartate -> PPi + AMP + L-Asparagine  (cytosol)

15. L-Asparagine amidohydrolase, EC 3.5.1.1, 3.5.1.38
   H2O + L-Asparagine -> NH3 + L-Aspartate  (cytosol)

16. L-Aspartate racemase, EC 5.1.1.13
   L-Aspartate <-> D-Aspartate  (cytosol)

17. L-Citrulline:L-aspartate ligase (AMP-forming), EC 6.3.4.5
   ATP + L-Aspartate + Citrulline <-> PPi + AMP + L-Argininosuccinate  (cytosol)

18. N-(L-Argininosuccinate) arginie-lyase, EC 4.3.2.1
   L-Argininosuccinate -> L-Arginine + Fumarate  (cytosol)